Propanoate metabolism - Planococcus plakortidis
KEGG pathway ppla00640
Organism: Planococcus plakortidis (Prokaryotes > Bacteria > Bacilli > Planococcus)
The steps and any description are KEGG's general ones. This genome's genes are matched to them by orthology.
Class: Metabolism > Carbohydrate metabolism

Propanoyl-CoA metabolism, propanoyl-CoA => succinyl-CoA (module M00741, partly present):
Step 1: Propanoyl-CoA => (S)-Methylmalonyl-CoA. ATP + Propanoyl-CoA + HCO3- <=> ADP + Orthophosphate + (S)-Methylmalonyl-CoA (R01859, EC 6.4.1.3). Catalysed by propionyl-CoA carboxylase beta subunit: BBI15_03535.
Step 2: (S)-Methylmalonyl-CoA <=> (R)-Methylmalonyl-CoA. (R)-Methylmalonyl-CoA <=> (S)-Methylmalonyl-CoA (R02765, EC 5.1.99.1). Catalysed by methylmalonyl-CoA/ethylmalonyl-CoA epimerase: BBI15_03530.
Step 3: (R)-Methylmalonyl-CoA <=> Succinyl-CoA (R00833, EC 5.4.99.2). Catalysed by methylmalonyl-CoA mutase: BBI15_03505, BBI15_03510.

Further reactions:
* Propanoyl-CoA <=> Propenoyl-CoA. Electron-transferring flavoprotein + Propanoyl-CoA <=> Reduced electron-transferring flavoprotein + Propenoyl-CoA (R04432, EC 1.3.8.1). Catalysed by butyryl-CoA dehydrogenase: BBI15_08330.
* Oxaloacetate + Propanoyl-CoA <=> 2-Methylcitrate. 2-Methylcitrate + CoA <=> Propanoyl-CoA + Oxaloacetate + H2O (R00931, EC 2.3.3.5). Catalysed by 2-methylcitrate synthase: BBI15_02280, BBI15_04175.
* (Z)-But-2-ene-1,2,3-tricarboxylate <=> (2S,3R)-3-Hydroxybutane-1,2,3-tricarboxylate. (2S,3R)-3-Hydroxybutane-1,2,3-tricarboxylate <=> (Z)-But-2-ene-1,2,3-tricarboxylate + H2O (R04425, EC 4.2.1.99). Catalysed by aconitate hydratase A / 2-methylisocitrate dehydratase: BBI15_03910.
* (2S,3R)-3-Hydroxybutane-1,2,3-tricarboxylate <=> Succinate. (2S,3R)-3-Hydroxybutane-1,2,3-tricarboxylate <=> Pyruvate + Succinate (R00409, EC 4.1.3.30). Catalysed by isocitrate/methylisocitrate lyase: BBI15_06665.
* Propanoyl-CoA <=> Propionyladenylate. Propionyladenylate + CoA <=> AMP + Propanoyl-CoA (R00926, EC 6.2.1.1). Catalysed by acetyl-CoA synthetase: BBI15_02085, BBI15_02150, BBI15_08775.
* Propionyladenylate <=> Propanoate. ATP + Propanoate <=> Diphosphate + Propionyladenylate (R01354, EC 6.2.1.1). Catalysed by acetyl-CoA synthetase: BBI15_02085, BBI15_02150, BBI15_08775.
* Thiamin diphosphate + 2-Oxobutanoate => 2-(alpha-Hydroxypropyl)thiamine diphosphate. 2-Oxobutanoate + Thiamin diphosphate <=> 2-(alpha-Hydroxypropyl)thiamine diphosphate + CO2 (R10996, EC 1.2.4.4). Catalysed by 2-oxoisovalerate dehydrogenase E1 component subunit alpha: BBI15_03490; 2-oxoisovalerate dehydrogenase E1 component subunit beta: BBI15_03495.
* 2-(alpha-Hydroxypropyl)thiamine diphosphate + Enzyme N6-(lipoyl)lysine <=> Enzyme N6-(S-propyldihydrolipoyl)lysine + Thiamin diphosphate (R10997, EC 1.2.4.4). Catalysed by 2-oxoisovalerate dehydrogenase E1 component subunit alpha: BBI15_03490; 2-oxoisovalerate dehydrogenase E1 component subunit beta: BBI15_03495.
* Enzyme N6-(S-propyldihydrolipoyl)lysine => Enzyme N6-(dihydrolipoyl)lysine + Propanoyl-CoA. Propanoyl-CoA + Enzyme N6-(dihydrolipoyl)lysine <=> CoA + Enzyme N6-(S-propyldihydrolipoyl)lysine (R10998, EC 2.3.1.168). Catalysed by 2-oxoisovalerate dehydrogenase E2 component (dihydrolipoyl transacylase): BBI15_03500.
* Enzyme N6-(dihydrolipoyl)lysine => Enzyme N6-(lipoyl)lysine. Enzyme N6-(dihydrolipoyl)lysine + NAD+ <=> Enzyme N6-(lipoyl)lysine + NADH + H+ (R07618, EC 1.8.1.4). Catalysed by dihydrolipoyl dehydrogenase: BBI15_03485, BBI15_05880, BBI15_10750.
* Propenoyl-CoA => Propanoyl-CoA. Propanoyl-CoA + NADP+ <=> Propenoyl-CoA + NADPH + H+ (R00919, EC 1.3.1.-). Catalysed by acrylyl-CoA reductase (NADPH): BBI15_10790.
* Acetyl-CoA => Malonyl-CoA. ATP + Acetyl-CoA + HCO3- <=> ADP + Orthophosphate + Malonyl-CoA (R00742, EC 6.4.1.2). Catalysed by acetyl-CoA carboxylase, biotin carboxylase subunit: BBI15_03395, BBI15_05690; acetyl-CoA carboxylase carboxyl transferase subunit alpha: BBI15_02260; acetyl-CoA carboxylase carboxyl transferase subunit beta: BBI15_02255; acetyl-CoA carboxylase biotin carboxyl carrier protein: BBI15_03390, BBI15_05685.
* Succinate <=> Succinyl-CoA. ATP + Succinate + CoA <=> ADP + Orthophosphate + Succinyl-CoA (R00405, EC 6.2.1.5). Catalysed by succinyl-CoA synthetase alpha subunit: BBI15_05300.
* Glycerone phosphate => Methylglyoxal. Glycerone phosphate <=> Methylglyoxal + Orthophosphate (R01016, EC 4.2.3.3). Catalysed by methylglyoxal synthase: BBI15_04630.
* (S)-Lactaldehyde <=> Methylglyoxal. (S)-Lactaldehyde + NADP+ <=> Methylglyoxal + NADPH + H+ (R02260, EC 1.1.1.283). Catalysed by methylglyoxal/glyoxal reductase: BBI15_00845, BBI15_10430.
